# Chlorocyclohexane and chlorobenzene degradation - Halomonas sp. R57-5
KEGG pathway ham00361
Organism: Halomonas sp. R57-5 (Prokaryotes > Bacteria > other Gammaproteobacteria > Halomonas)
Projected from a reference pathway through KEGG orthologs, so not all of it need apply to this organism.
Class: Metabolism > Xenobiotics biodegradation and metabolism

## Reactions
* 2-Chloromaleylacetate => 2-Maleylacetate. 2-Chloromaleylacetate + NADH <=> 2-Maleylacetate + NAD+ + Cl- (R05355, EC 1.3.1.32). Catalysed by maleylacetate reductase: HALO2439, HALO0125.
* Benzene-1,2,4-triol => 2-Maleylacetate. Benzene-1,2,4-triol + Oxygen <=> 2-Maleylacetate (R03891, EC 1.13.11.37). Catalysed by hydroxyquinol 1,2-dioxygenase: HALO2442, HALO0126.
* 2,5-Dichloro-4-oxohex-2-enedioate => 2-Chloro-3-oxoadipate. 2,5-Dichloro-4-oxohex-2-enedioate + 2 NADH + 2 H+ <=> 2-Chloro-3-oxoadipate + Hydrochloric acid + 2 NAD+ (R06848, EC 1.3.1.32). Catalysed by maleylacetate reductase: HALO2439, HALO0125.
* Chloroacetic acid => Glycolate. Chloroacetic acid + H2O <=> Glycolate + Hydrochloric acid (R05287, EC 3.8.1.2, 3.8.1.3). Catalysed by 2-haloacid dehalogenase: HALO1234, HALO0615, HALO1593, HALO0606; haloacetate dehalogenase: HALO1210.
* 2,3,5-Trichloromaleylacetate => 2,4-Dichloro-3-oxoadipate. 2,3,5-Trichloromaleylacetate + 2 NADH + 2 H+ <=> 2,4-Dichloro-3-oxoadipate + 2 NAD+ + Hydrochloric acid (R09137, EC 1.3.1.32). Catalysed by maleylacetate reductase: HALO2439, HALO0125.
* 2,3,5-Trichloromaleylacetate => 2,4-Dichloro-3-oxoadipate. 2,3,5-Trichloromaleylacetate + 2 NADPH + 2 H+ <=> 2,4-Dichloro-3-oxoadipate + 2 NADP+ + Hydrochloric acid (R09138, EC 1.3.1.32). Catalysed by maleylacetate reductase: HALO2439, HALO0125.
